Regulon: AALP_AA8G295100 targets
Species: Arabis alpina
Database: PlantRegMap
Method: promoter motif matches that lie in conserved elements or pass the FunTFBS conservation filter

Targets with a functional binding site (FunTFBS) (24):
AALP_AA1G037400, AALP_AA2G088300, AALP_AA2G117600, AALP_AA2G262700, AALP_AA3G062800, AALP_AA3G204800, AALP_AA3G223600, AALP_AA3G300500, AALP_AA4G019500, AALP_AA4G243300, AALP_AA5G053700, AALP_AA5G235200, AALP_AA6G263100, AALP_AA6G328500, AALP_AA7G193400, AALP_AA8G062200, AALP_AA8G158000, AALP_AA8G226400, AALP_AA8G226500, AALP_AA8G393200, AALP_AA8G425800, AALP_AA8G477100, AALP_AA8G516900, AALP_AAs50253U000400

Targets with a motif in a conserved element (203):
AALP_AA1G011200, AALP_AA1G018900, AALP_AA1G028500, AALP_AA1G055300, AALP_AA1G055400, AALP_AA1G056200, AALP_AA1G066500, AALP_AA1G072900, AALP_AA1G093200, AALP_AA1G103000, AALP_AA1G108500, AALP_AA1G131100, AALP_AA1G131200, AALP_AA1G143000, AALP_AA1G169300, AALP_AA1G212100, AALP_AA1G213700, AALP_AA1G216700, AALP_AA1G251500, AALP_AA1G276400, AALP_AA1G278400, AALP_AA1G287000, AALP_AA1G292300, AALP_AA1G292600, AALP_AA1G308800,
AALP_AA1G311200, AALP_AA1G312000, AALP_AA1G318100, AALP_AA1G326600, AALP_AA2G015600, AALP_AA2G080500, AALP_AA2G097000, AALP_AA2G113800, AALP_AA2G115700, AALP_AA2G199600, AALP_AA2G229000, AALP_AA2G237200, AALP_AA2G238000, AALP_AA2G258900, AALP_AA3G004700, AALP_AA3G004800, AALP_AA3G007500, AALP_AA3G038700, AALP_AA3G049200, AALP_AA3G049900, AALP_AA3G054000, AALP_AA3G055500, AALP_AA3G070900, AALP_AA3G085100, AALP_AA3G100500,
AALP_AA3G100600, AALP_AA3G115600, AALP_AA3G135600, AALP_AA3G136300, AALP_AA3G142400, AALP_AA3G153600, AALP_AA3G169400, AALP_AA3G183000, AALP_AA3G192700, AALP_AA3G202100, AALP_AA3G219800, AALP_AA3G226300, AALP_AA3G246100, AALP_AA3G277800, AALP_AA3G296300, AALP_AA3G341200, AALP_AA3G349000, AALP_AA4G057900, AALP_AA4G064500, AALP_AA4G089800, AALP_AA4G104000, AALP_AA4G132500, AALP_AA4G213000, AALP_AA4G216100, AALP_AA4G246200,
AALP_AA5G018600, AALP_AA5G026700, AALP_AA5G050700, AALP_AA5G066800, AALP_AA5G088200, AALP_AA5G088300, AALP_AA5G093200, AALP_AA5G094700, AALP_AA5G101400, AALP_AA5G104000, AALP_AA5G121600, AALP_AA5G130500, AALP_AA5G136200, AALP_AA5G175900, AALP_AA5G198500, AALP_AA5G201800, AALP_AA5G222800, AALP_AA5G225900, AALP_AA5G232900, AALP_AA5G243000, AALP_AA5G246100, AALP_AA5G255300, AALP_AA5G267500, AALP_AA5G272700, AALP_AA5G292500,
AALP_AA6G000800, AALP_AA6G002900, AALP_AA6G009000, AALP_AA6G010600, AALP_AA6G040400, AALP_AA6G043900, AALP_AA6G051300, AALP_AA6G056100, AALP_AA6G057300, AALP_AA6G105800, AALP_AA6G157200, AALP_AA6G162800, AALP_AA6G183800, AALP_AA6G266600, AALP_AA6G294300, AALP_AA6G324400, AALP_AA6G335400, AALP_AA6G353500, AALP_AA7G018500, AALP_AA7G036400, AALP_AA7G065900, AALP_AA7G076200, AALP_AA7G083500, AALP_AA7G100000, AALP_AA7G104100,
AALP_AA7G109300, AALP_AA7G114400, AALP_AA7G116300, AALP_AA7G121900, AALP_AA7G126100, AALP_AA7G141300, AALP_AA7G143400, AALP_AA7G193200, AALP_AA7G208700, AALP_AA7G233100, AALP_AA7G240400, AALP_AA7G274700, AALP_AA7G275800, AALP_AA8G000200, AALP_AA8G000300, AALP_AA8G007600, AALP_AA8G013800, AALP_AA8G016900, AALP_AA8G019300, AALP_AA8G021100, AALP_AA8G030400, AALP_AA8G044000, AALP_AA8G048900, AALP_AA8G049000, AALP_AA8G060400,
AALP_AA8G074800, AALP_AA8G079500, AALP_AA8G083200, AALP_AA8G085900, AALP_AA8G091100, AALP_AA8G091200, AALP_AA8G093700, AALP_AA8G095100, AALP_AA8G098700, AALP_AA8G110600, AALP_AA8G118800, AALP_AA8G129200, AALP_AA8G131300, AALP_AA8G134200, AALP_AA8G151400, AALP_AA8G152800, AALP_AA8G160500, AALP_AA8G180000, AALP_AA8G201100, AALP_AA8G211000, AALP_AA8G217600, AALP_AA8G243400, AALP_AA8G246800, AALP_AA8G263100, AALP_AA8G263800,
AALP_AA8G275500, AALP_AA8G308100, AALP_AA8G314000, AALP_AA8G329700, AALP_AA8G332100, AALP_AA8G334200, AALP_AA8G342100, AALP_AA8G346000, AALP_AA8G348700, AALP_AA8G348800, AALP_AA8G349200, AALP_AA8G360600, AALP_AA8G363000, AALP_AA8G380000, AALP_AA8G380100, AALP_AA8G394600, AALP_AA8G432300, AALP_AA8G432800, AALP_AA8G446500, AALP_AA8G449200, AALP_AA8G454600, AALP_AA8G456700, AALP_AA8G498500, AALP_AA8G502800, AALP_AAs47561U001000,
AALP_AAs52369U000300, AALP_AAs55729U000200, AALP_AAs60001U000100
